Organism: Allium sativum
Source: MapMan bin assignment (PLAZA 5.0)

Phytochelatin synthase (2):
Asa0G04380, Asa6G01205

Class lambda S-transferase (4):
Asa2G01426, Asa4G06142, Asa8G00132, Asa8G03519

MapMan bin: External stimuli response > toxic compounds > arsenic > glutathione-mediated detoxification
Identifier: 26.7.2.3
Parent bin: External stimuli response > toxic compounds > arsenic
Child terms with annotated genes: External stimuli response > toxic compounds > arsenic > glutathione-mediated detoxification > phytochelatin synthase (PCS) (2); External stimuli response > toxic compounds > arsenic > glutathione-mediated detoxification > class lambda glutathione S-transferase (4)
